CRISPR-Cas system in Roseburia hominis A2-183

Genome GCF_000225345.1 (Clostridia); 6 of 46 orthologous groups present.

- Cas3, CRISPR-Cas type I system-associated endonuclease/helicase Cas3 (COG1203): RHOM_RS12380 (WP_014080660.1, 741 aa)
- Cas2, CRISPR/Cas system-associated endoribonuclease Cas2 (COG1343): RHOM_RS12350 (WP_014080654.1, 96 aa)
- Cas4, CRISPR/Cas system-associated exonuclease Cas4, RecB family (COG1468): RHOM_RS12360 (WP_014080656.1, 221 aa)
- Cas1, CRISPR-Cas system-associated integrase Cas1 (COG1518): RHOM_RS12355 (WP_014080655.1, 342 aa)
- Cas7, CRISPR-Cas system type I effector complex subunit Cas7,  RAMP superfamily (COG3649): RHOM_RS12365 (WP_014080657.1, 295 aa)
- Cas8c, CRISPR-Cas system type I-C effector complex large subunit Cas8c (COG5941): RHOM_RS12370 (WP_014080658.1, 583 aa)
Not found in this genome: Csm5 (COG1332), Cmr4 (COG1336), Csm3 (COG1337), Cas10 (COG1353), Cmr1 (COG1367), Csm2 (COG1421), Csx1 (COG1517), Csm4 (COG1567), Cas6 (COG1583), Cmr6 (COG1604), Cas5 (COG1688), Cmr3 (COG1769), Cas7 (COG1857), Cas3 (COG2254), Cmr5 (COG3337), Csa3 (COG3415), Cas9 (COG3513), Csm6 (COG4006), Cas4 (COG4343), Cas6a (COG5551), Cas10d (COG5930), Cas12a (COG5931), Cas3f (COG5932), Cas5f (COG5933), Cas6e (COG5934), Cas6f (COG5935), Cas7f (COG5936), Cas8a4 (COG5937), Cas8b1 (COG5938), Cas8b2 (COG5939), Cas8b3 (COG5940), Cas8e (COG5942), Cas8f (COG5943), Cas8g1 (COG5944), Csb1gr7 (COG5945), Csb5gr5 (COG5946), Csc1gr5 (COG5947), Csc2gr7 (COG5948), Cse2gr11 (COG5949), Csx10gr5 (COG5950)
